Organism: Calocera viscosa TUFC12733. Proteins placed by automatic annotation (unreviewed entries).

Sub-pathway: L-valine from pyruvate
Step 1 of 4: acetolactate synthase (EC 2.2.1.6). Genes: CALVIDRAFT_124947 (A0A167RQ88)
  2 pyruvate + H(+) = (2S)-2-acetolactate + CO2 [RHEA:25249]
Step 3 of 4: dihydroxy-acid dehydratase (EC 4.2.1.9). Genes: CALVIDRAFT_562139 (A0A167NY12)
  (2R)-2,3-dihydroxy-3-methylbutanoate = 3-methyl-2-oxobutanoate + H2O [RHEA:24809]
  (2R,3R)-2,3-dihydroxy-3-methylpentanoate = (S)-3-methyl-2-oxopentanoate + H2O [RHEA:27694]
Step 3 of 4: dihydroxy-acid dehydratase (EC 4.2.1.9). Genes: CALVIDRAFT_536791 (A0A167MMI9)
  (2R,3R)-2,3-dihydroxy-3-methylpentanoate = (S)-3-methyl-2-oxopentanoate + H2O [RHEA:27694]
  (2R)-2,3-dihydroxy-3-methylbutanoate = 3-methyl-2-oxobutanoate + H2O [RHEA:24809]

Not placed at a step:
Other members. Genes: CALVIDRAFT_504206 (A0A167IFS6), CALVIDRAFT_282244 (A0A167R721)

Pathway: L-valine biosynthesis (amino-acid biosynthesis) in Calocera viscosa TUFC12733.
